AMP biosynthesis via de novo pathway in Sphingomonas kaistensis

Class: Purine metabolism. Proteins placed by automatic annotation (unreviewed entries).

Sub-pathway: AMP from IMP
Step 1 of 2: adenylosuccinate synthase (EC 6.3.4.4). Genes: purA (GGQ97_001074, A0A7X5Y548)
  IMP + L-aspartate + GTP = N(6)-(1,2-dicarboxyethyl)-AMP + GDP + phosphate + 2 H(+) [RHEA:15753]
Step 2 of 2: adenylosuccinate lyase (EC 4.3.2.2). Genes: GGQ97_001893 (A0A7X5Y8Z5)
  (2S)-2-[5-amino-1-(5-phospho-beta-D-ribosyl)imidazole-4-carboxamido]succinate = 5-amino-1-(5-phospho-beta-D-ribosyl)imidazole-4-carboxamide + fumarate [RHEA:23920]
  N(6)-(1,2-dicarboxyethyl)-AMP = fumarate + AMP [RHEA:16853]
